Pathway: Glycerolipid metabolism - Arthrobacter sunyaminii
KEGG pathway asun00561
Organism: Arthrobacter sunyaminii (Prokaryotes > Bacteria > Actinomycetota > Arthrobacter)
The steps and any description are KEGG's general ones. This genome's genes are matched to them by orthology.
Class: Metabolism > Lipid metabolism

Reactions
* 1-Acyl-sn-glycerol 3-phosphate => Phosphatidate. Phosphatidate + CoA <=> 1-Acyl-sn-glycerol 3-phosphate + Acyl-CoA (R02241, EC 2.3.1.51). Catalysed by 1-acyl-sn-glycerol-3-phosphate acyltransferase: KG104_09835.
* sn-Glycerol 3-phosphate => Glycerol. sn-Glycerol 3-phosphate + H2O <=> Glycerol + Orthophosphate (R00841, EC 3.1.3.21). Catalysed by glycerol-1-phosphatase: KG104_06520.
* Glycerol => sn-Glycerol 3-phosphate. ATP + Glycerol <=> ADP + sn-Glycerol 3-phosphate (R00847, EC 2.7.1.30). Catalysed by glycerol kinase: glpK (KG104_10505).
* Glycerol <=> Glycerone. Glycerol + NAD+ <=> Glycerone + NADH + H+ (R01034, EC 1.1.1.6). Catalysed by glycerol dehydrogenase: KG104_16795.
* Glycerone => Glycerone phosphate. Phosphoenolpyruvate + Glycerone <=> Pyruvate + Glycerone phosphate (R01012, EC 2.7.1.121). Catalysed by phosphoenolpyruvate---glycerone phosphotransferase subunit DhaK: dhaK (KG104_00535); phosphoenolpyruvate---glycerone phosphotransferase subunit DhaL: dhaL (KG104_00540); phosphoenolpyruvate---glycerone phosphotransferase subunit DhaM: dhaM (KG104_00545).
* D-Glyceraldehyde <=> D-Glycerate. D-Glyceraldehyde + NAD+ + H2O <=> D-Glycerate + NADH + H+ (R01752, EC 1.2.1.3). Catalysed by aldehyde dehydrogenase (NAD+): KG104_10140, KG104_15670, KG104_00365.
* D-Glycerate => 2-Phospho-D-glycerate. D-Glycerate + ATP <=> 2-Phospho-D-glycerate + ADP (R08572, EC 2.7.1.165). Catalysed by glycerate 2-kinase: KG104_07405, KG104_00350.
* Glycerol <=> D-Glyceraldehyde. Glycerol + NADP+ <=> D-Glyceraldehyde + NADPH + H+ (R01041, EC 1.1.1.2). Catalysed by alcohol dehydrogenase (NADP+): KG104_07205, KG104_07935.
